One subsystem of EMBL GEMs Leucobacter komagatae VKM ST2845, a genome-scale metabolic model of Leucobacter komagatae VKM ST2845: 3 reactions and 6 genes.
The model file names no subsystems; reactions are grouped by the subsystem or pathway that their identifiers have in BiGG, VMH, KEGG or MetaCyc, so a group may be only a fragment of its pathway.

reaction | equation | compartment | EC | gene rule | PMID
Alcohol dehydrogenase  glycerol  NADP | D-Glyceraldehyde + H+ + NADPH → Glycerol + NADP+ | cytosol | 1.1.1.72 | WP_042542630.1 or WP_052492443.1 | -
Dihydroxyacetone kinase | ATP + Dihydroxyacetone → ADP + Dihydroxyacetone phosphate + H+ | cytosol | 2.7.1.29 | WP_042542605.1 | -
D-Glyceraldehyde dehydrogenase | D-Glyceraldehyde + H2O + NAD+ → (R)-Glycerate + 2 H+ + NADH | cytosol | 1.2.1.3 | WP_042543766.1 or WP_042544377.1 or WP_042544928.1 | -

Subsystem: Glycerolipid metabolism